Protein modification > phosphorylation > TKL protein kinase superfamily > G-Lectin protein kinase families > protein kinase (SD-2)
Trifolium pratense, MapMan bin assignment (PLAZA 5.0)

Identifier: 18.4.1.24.2
Parent bin: Protein modification > phosphorylation > TKL protein kinase superfamily > G-Lectin protein kinase families

Genes assigned to this bin (19):
TPR.G10687 TPR.G11667 TPR.G11765 TPR.G15345 TPR.G15663 TPR.G18064 TPR.G18067 TPR.G19875 TPR.G24715 TPR.G24954 TPR.G30070 TPR.G30082 TPR.G31155 TPR.G3123 TPR.G32921 TPR.G35620 TPR.G36436 TPR.G37227 TPR.G7756
